Organism: Peptoanaerobacter stomatis. Proteins placed by automatic annotation (unreviewed entries).

Sub-pathway: 4-methyl-5-(2-phosphoethyl)-thiazole from 5-(2-hydroxyethyl)-4-methylthiazole
Step 1 of 1: hydroxyethylthiazole kinase (EC 2.7.1.50). Genes: thiM (HMPREF1143_1204, J5WVD6)
  5-(2-hydroxyethyl)-4-methylthiazole + ATP = 4-methyl-5-(2-phosphooxyethyl)-thiazole + ADP + H(+) [RHEA:24212]

Sub-pathway: thiamine phosphate from 4-amino-2-methyl-5-diphosphomethylpyrimidine and 4-methyl-5-(2-phosphoethyl)-thiazole
Step 1 of 1: thiamine phosphate synthase (EC 2.5.1.3). Genes: thiE (HMPREF1143_1203, J6HHY1)
  2-[(2R,5Z)-2-carboxy-4-methylthiazol-5(2H)-ylidene]ethyl phosphate + 4-amino-2-methyl-5-(diphosphooxymethyl)pyrimidine + 2 H(+) = thiamine phosphate + CO2 + diphosphate [RHEA:47844]
  2-(2-carboxy-4-methylthiazol-5-yl)ethyl phosphate + 4-amino-2-methyl-5-(diphosphooxymethyl)pyrimidine + 2 H(+) = thiamine phosphate + CO2 + diphosphate [RHEA:47848]
  4-methyl-5-(2-phosphooxyethyl)-thiazole + 4-amino-2-methyl-5-(diphosphooxymethyl)pyrimidine + H(+) = thiamine phosphate + diphosphate [RHEA:22328]

Not placed at a step:
Member: tRNA uracil 4-sulfurtransferase (EC 2.8.1.4). Genes: thiI (HMPREF1143_2065, J4WDF1)
  [ThiI sulfur-carrier protein]-S-sulfanyl-L-cysteine + a uridine in tRNA + 2 reduced [2Fe-2S]-[ferredoxin] + ATP + H(+) = [ThiI sulfur-carrier protein]-L-cysteine + a 4-thiouridine in tRNA + 2 oxidized [2Fe-2S]-[ferredoxin] + AMP + diphosphate [RHEA:24176]
  [ThiS sulfur-carrier protein]-C-terminal Gly-Gly-AMP + S-sulfanyl-L-cysteinyl-[cysteine desulfurase] + AH2 = [ThiS sulfur-carrier protein]-C-terminal-Gly-aminoethanethioate + L-cysteinyl-[cysteine desulfurase] + A + AMP + 2 H(+) [RHEA:43340]
Member: aminopyrimidine aminohydrolase (EC 3.5.99.2). Genes: tenA (HMPREF1143_1201, G9X033)
  4-amino-5-aminomethyl-2-methylpyrimidine + H2O = 4-amino-5-hydroxymethyl-2-methylpyrimidine + NH4(+) [RHEA:31799]
  thiamine + H2O = 5-(2-hydroxyethyl)-4-methylthiazole + 4-amino-5-hydroxymethyl-2-methylpyrimidine + H(+) [RHEA:17509]

Pathway: thiamine diphosphate biosynthesis (cofactor biosynthesis) in Peptoanaerobacter stomatis.
